Nucleotide excision repair - Leuconostoc suionicum
KEGG pathway lsu03420
Organism: Leuconostoc suionicum (Prokaryotes > Bacteria > Bacilli > Leuconostoc)
Derived from the reference map by orthology, which does not show that the pathway is active here.
Class: Genetic Information Processing > Replication and repair

[Genes]
A6B45_01930: transcription-repair coupling factor [K03723; EC 5.6.2.4]
A6B45_01900: excinuclease ABC subunit A [K03701]
A6B45_01895: excinuclease ABC subunit B [K03702]
A6B45_02515: excinuclease ABC subunit C [K03703]
A6B45_02750: ATP-dependent DNA helicase PcrA [K03657; EC 5.6.2.4]
A6B45_09060: ATP-dependent DNA helicase [K03657; EC 5.6.2.4]
A6B45_03450: DNA polymerase I [K02335; EC 2.7.7.7]
ligA (A6B45_02760): DNA ligase (NAD(+)) LigA [K01972; EC 6.5.1.2]
